One subsystem of AGORA2 Paenibacillus ihumii DSM 100664, a genome-scale metabolic model of Paenibacillus ihumii DSM 100664, version 2.01: 11 reactions and 13 genes.
Reactions are grouped by the subsystem they have in other AGORA2 strains.

1. ATP phosphoribosyltransferase, EC 2.4.2.17
   ATP + 5-Phospho-alpha-D-ribose 1-diphosphate → Diphosphate + 1-(5-Phosphoribosyl)-ATP  (cytoplasm)
   Genes: BN2762_RS02595 or BN2762_RS02600
   MetaNetX MNXR68424

2. phosphoribosyl-ATP pyrophosphatase, EC 3.6.1.31
   H2O + 1-(5-Phosphoribosyl)-ATP → H+ + Diphosphate + 1-(5-Phosphoribosyl)-AMP  (cytoplasm)
   Genes: BN2762_RS02635
   MetaNetX MNXR4426

3. phosphoribosyl-AMP cyclohydrolase, EC 3.5.4.19
   H2O + 1-(5-Phosphoribosyl)-AMP → 1-(5-Phosphoribosyl)-5-[(5-phosphoribosylamino)methylideneamino]imidazole-4-carboxamide  (cytoplasm)
   Genes: BN2762_RS02635
   MetaNetX MNXR4424

4. 1-(5-phosphoribosyl)-5-[(5-phosphoribosylamino)methylideneamino)imidazole-4-carboxamide isomerase, EC 5.3.1.16
   1-(5-Phosphoribosyl)-5-[(5-phosphoribosylamino)methylideneamino]imidazole-4-carboxamide ⇌ 5-[(5-phospho-1-deoxyribulos-1-ylamino)methylideneamino]-1-(5-phosphoribosyl)imidazole-4-carboxamide  (cytoplasm)
   Genes: BN2762_RS02625
   MetaNetX MNXR4439

5. Imidazole-glycerol-3-phosphate synthase, EC 2.4.2.-
   L-glutamine + 5-[(5-phospho-1-deoxyribulos-1-ylamino)methylideneamino]-1-(5-phosphoribosyl)imidazole-4-carboxamide → 5-Amino-1-(5-Phospho-D-ribosyl)imidazole-4-carboxamide + D-erythro-1-(Imidazol-4-yl)glycerol 3-phosphate + L-glutamate + H+  (cytoplasm)
   Genes: BN2762_RS02630
   MetaNetX MNXR31741

6. imidazoleglycerol-phosphate dehydratase, EC 4.2.1.19
   D-erythro-1-(Imidazol-4-yl)glycerol 3-phosphate → H2O + 3-(Imidazol-4-yl)-2-oxopropyl phosphate  (cytoplasm)
   Genes: BN2762_RS02610
   MetaNetX MNXR3090

7. Histidinol-phosphate aminotransferase (EC 2.6.1.9)
   2-Oxoglutarate + L-Histidinol phosphate ⇌ L-glutamate + 3-(Imidazol-4-yl)-2-oxopropyl phosphate  (cytoplasm)
   Genes: (BN2762_RS11940 or BN2762_RS15220) and BN2762_RS15220
   MetaNetX MNXR31722

8. histidinol-phosphatase, EC 3.1.3.15
   H2O + L-Histidinol phosphate → L-Histidinol + phosphate  (cytoplasm)
   Genes: BN2762_RS02640 or BN2762_RS23230
   MetaNetX MNXR2969

9. L-histidinol:NAD+ oxidoreductase
   L-Histidinol + NAD+ ⇌ H+ + L-Histidinal + NADH  (cytoplasm)
   Genes: BN2762_RS02605
   MetaNetX MNXR58251

10. L-histidinal:NAD+ oxidoreductase
   H2O + L-Histidinal + NAD+ → 2 H+ + L-histidine + NADH  (cytoplasm)
   Genes: BN2762_RS02605
   MetaNetX MNXR59227

11. iad[c] amidohydrolase, EC 3.5.1.4
   H2O + Indole-3-acetamide → indole-3-acetate + Ammonium  (cytoplasm)
   Genes: BN2762_RS06655 or BN2762_RS15475
   MetaNetX MNXR81679

Subsystem: Histidine metabolism